Urea degradation in Amaricoccus solimangrovi

Class: Nitrogen metabolism. Proteins placed by automatic annotation (unreviewed entries).

Sub-pathway: CO(2) and NH(3) from urea (urease route)
Step 1 of 1: urease (EC 3.5.1.5). Genes: ureB (FJM51_03560, A0A501WWK8), ureC (FJM51_03550, A0A501WXD2), ureA (FJM51_03570, A0A501WY31)
  urea + 2 H2O + H(+) = hydrogencarbonate + 2 NH4(+) [RHEA:20557]
